One subsystem of Gut microbiome atlas model msp_0788, a genome-scale metabolic model of unclassified Rhodospirillaceae (metagenomic species pangenome msp_0788): 5 reactions.
The model file names no subsystems; reactions are grouped by the subsystem or pathway that their identifiers have in BiGG, VMH, KEGG or MetaCyc, so a group may be only a fragment of its pathway.

reaction | equation | compartment | EC | gene rule | PMID
1D-myo-Inositol 3-phosphate phosphahydrolase | H2O + Inositol 3-phosphate -> Phosphate + H+ + L-Inositol | cytosol | 3.1.3.25 | - | -
dTTP:alpha-D-glucose-1-phosphate thymidylyltransferase | Glucose-1-phosphate + TTP <-> PPi + dTDPglucose | cytosol | 2.7.7.24, 2.7.7.33 | - | -
dTDPglucose 4,6-hydro-lyase | dTDPglucose -> H2O + dTDP-4-oxo-6-deoxy-D-glucose | cytosol | 4.2.1.46 | - | -
dTDP-4-dehydro-6-deoxy-D-glucose 3,5-epimerase | dTDP-4-oxo-6-deoxy-D-glucose <-> dTDP-4-oxo-L-rhamnose | cytosol | 5.1.3.13 | - | -
dTDP-6-deoxy-L-mannose:NADP+ 4-oxidoreductase | NADPH + H+ + dTDP-4-oxo-L-rhamnose -> NADP + dTDP-rhamnose | cytosol | 1.1.1.133 | - | -

Subsystem: Streptomycin biosynthesis